A KEGG organism pathway
Organism: Rhinopithecus roxellana (golden snub-nosed monkey) (Eukaryotes > Animals > Mammals > Primates)
Genes are placed on KEGG's reference pathway by orthology. The organism may not use every step.

[Genes]
- POLE (104674305): DNA polymerase epsilon catalytic subunit A isoform X1 [K02324; EC 2.7.7.7]
- POLE2 (104682759): LOW QUALITY PROTEIN: DNA polymerase epsilon subunit 2 [K02325; EC 2.7.7.7]
- POLE3 (104667876): DNA polymerase epsilon subunit 3 [K02326; EC 2.7.7.7]
- SPIB (104667227): transcription factor Spi-B isoform X2 [K02327; EC 2.7.7.7]
- POLD2 (104671141): DNA polymerase delta subunit 2 isoform X1 [K02328]
- POLB (104666045): DNA polymerase beta isoform X1 [K02330; EC 2.7.7.7, 4.2.99.-]
- POLG (104674354): DNA polymerase subunit gamma-1 [K02332; EC 2.7.7.7]
- POLG2 (104675442): DNA polymerase subunit gamma-2, mitochondrial [K02333]
- POLD3 (104665114): DNA polymerase delta subunit 3 isoform X1 [K03504]
- POLD4 (104664744): DNA polymerase delta subunit 4 isoform X2 [K03505]
- POLE4 (104674835): DNA polymerase epsilon subunit 4 [K03506; EC 2.7.7.7]
- POLL (104656497): DNA polymerase lambda isoform X1 [K03512; EC 2.7.7.7, 4.2.99.-]
- MUTYH (104662138): adenine DNA glycosylase isoform X4 [K03575; EC 3.2.2.31]
- UNG (104660186): uracil-DNA glycosylase [K03648; EC 3.2.2.27]
- MPG (104676972): DNA-3-methyladenine glycosylase isoform X2 [K03652; EC 3.2.2.21]
- OGG1 (104667163): N-glycosylase/DNA lyase isoform X1 [K03660; EC 3.2.2.-, 4.2.99.18]
- FEN1 (104679377): flap endonuclease 1 [K04799; EC 3.1.-.-]
- PCNA (104674579): proliferating cell nuclear antigen [K04802]
- PARG (104667789): poly(ADP-ribose) glycohydrolase isoform X1 [K07759; EC 3.2.1.143]
- PNKP (104667214): bifunctional polynucleotide phosphatase/kinase isoform X3 [K08073; EC 3.1.3.32, 2.7.1.78]
- NEIL1 (104676995): endonuclease 8-like 1 isoform X3 [K10567; EC 3.2.2.-, 4.2.99.18]
- NEIL2 (104679112): endonuclease 8-like 2 [K10568; EC 3.2.2.-, 4.2.99.18]
- NEIL3 (104678732): endonuclease 8-like 3 [K10569; EC 3.2.2.-, 4.2.99.18]
- LIG1 (104673372): DNA ligase 1 isoform X2 [K10747; EC 6.5.1.1, 6.5.1.6, 6.5.1.7]
- RFC1 (104678972): replication factor C subunit 1 isoform X1 [K10754]
- RFC2 (104681370): replication factor C subunit 2 isoform X1 [K10755]
- RFC4 (104682902): replication factor C subunit 4 isoform X2 [K10755]
- RFC5 (104666230): replication factor C subunit 5 [K10756]
- RFC3 (104675063): replication factor C subunit 3 isoform X1 [K10756]
- 104659208: DNA-(apurinic or apyrimidinic site) lyase [K10771; EC 3.1.11.2]
- APEX1 (104673147): DNA-(apurinic or apyrimidinic site) lyase [K10771; EC 3.1.11.2]
- NTHL1 (104681537): endonuclease III-like protein 1 isoform X1 [K10773; EC 3.2.2.-, 4.2.99.18]
- LIG3 (104675100): DNA ligase 3 isoform X1 [K10776; EC 6.5.1.1]
- PARP4 (104659990): protein mono-ADP-ribosyltransferase PARP4 isoform X1 [K10798; EC 2.4.2.-]
- PARP3 (104663727): protein mono-ADP-ribosyltransferase PARP3 [K10798; EC 2.4.2.-]
- PARP2 (104673116): poly [ADP-ribose] polymerase 2 [K10798, K28005; EC 2.4.2.-, 2.4.2.30]
- SMUG1 (104670568): single-strand selective monofunctional uracil DNA glycosylase isoform X2 [K10800; EC 3.2.2.-]
- MBD4 (104676628): methyl-CpG-binding domain protein 4 isoform X1 [K10801; EC 3.2.2.-]
- 104654245: high mobility group protein B1 [K10802]
- HMGB1 (104665311): high mobility group protein B1 [K10802]
- XRCC1 (104669458): DNA repair protein XRCC1 isoform X1 [K10803]
- 115898748: DNA repair protein XRCC1 isoform X1 [K10803]
- TDP1 (104657423): tyrosyl-DNA phosphodiesterase 1 isoform X1 [K10862; EC 3.1.4.-]
- APTX (104674274): aprataxin isoform X1 [K10863; EC 3.6.1.70, 3.6.1.71, 3.6.1.72]
- ADPRS (104660151): ADP-ribose glycohydrolase ARH3 [K11687; EC 3.2.1.143]
- TDG (104657468): G/T mismatch-specific thymine DNA glycosylase [K20813; EC 3.2.2.29]
- PARP1 (104677055): poly [ADP-ribose] polymerase 1 [K24070; EC 2.4.2.30]

The pathway described above: Base excision repair - Rhinopithecus roxellana (golden snub-nosed monkey)
KEGG pathway rro03410
Class: Genetic Information Processing > Replication and repair
